L-tryptophan biosynthesis in Segatella oulorum F0390

Class: Amino-acid biosynthesis. Proteins placed by automatic annotation (unreviewed entries).

Sub-pathway: L-tryptophan from chorismate
Step 3 of 5: phosphoribosylanthranilate isomerase (EC 5.3.1.24). Genes: trpF (HMPREF9431_00372, G1W971)
  N-(5-phospho-beta-D-ribosyl)anthranilate = 1-(2-carboxyphenylamino)-1-deoxy-D-ribulose 5-phosphate [RHEA:21540]
